Glycine cleavage in Trueperella pyogenes TP6375

Genome GCF_000612055.1 (Actinomycetota); 1 of 5 orthologous groups present.

- Lpd, Dihydrolipoyl dehydrogenase (COG1249; EC 1.8.1.4): CQ11_RS01135 (WP_025295748.1, 457 aa), CQ11_RS02230 (WP_025295904.1, 414 aa)
Not found in this genome: GcvP1 (COG0403), GcvP2 (COG1003), GcvT (COG0404), GcvH (COG0509)
